Protein lipoylation via endogenous pathway in Candidatus Odyssella acanthamoebae

Class: Protein modification. Proteins placed by automatic annotation (unreviewed entries).

Sub-pathway: protein N(6)-(lipoyl)lysine from octanoyl-[acyl-carrier-protein]
Step 1 of 2: lipoyl(octanoyl) transferase (EC 2.3.1.181). Genes: lipB (ID47_10565, A0A077B280)
  octanoyl-[ACP] + L-lysyl-[protein] = N(6)-octanoyl-L-lysyl-[protein] + holo-[ACP] + H(+) [RHEA:17665]
Step 2 of 2: lipoyl synthase (EC 2.8.1.8). Genes: lipA (ID47_03615, A0A077AZ65)
  [[Fe-S] cluster scaffold protein carrying a second [4Fe-4S](2+) cluster] + N(6)-octanoyl-L-lysyl-[protein] + 2 oxidized [2Fe-2S]-[ferredoxin] + 2 S-adenosyl-L-methionine + 4 H(+) = [[Fe-S] cluster scaffold protein] + N(6)-[(R)-dihydrolipoyl]-L-lysyl-[protein] + 4 Fe(3+) + 2 hydrogen sulfide + 2 5'-deoxyadenosine + 2 L-methionine + 2 reduced [2Fe-2S]-[ferredoxin] [RHEA:16585]
